Pathway: Cationic antimicrobial peptide (CAMP) resistance - Nordella sp. HKS 07
KEGG pathway noh01503
Organism: Nordella sp. HKS 07 (Prokaryotes > Bacteria > Alphaproteobacteria > Nordella)
Projected from a reference pathway through KEGG orthologs, so not all of it need apply to this organism.
Class: Human Diseases > Drug resistance: antimicrobial

Cationic antimicrobial peptides (CAMPs) play an important role in host defense against microbial infection and are key components of the innate immune response. These are found among all classes of life ranging from prokaryotes to humans. In addition to the natural peptides, thousands of synthetic variants have been produced. CAMPs weaken the integrity of the bacterial inner and outer membranes and subsequently kill bacterial cells. On the other hand, bacteria have developed a number of mechanisms against CAMPs. These resistance mechanisms include decreased affinity to CAMPs by substitution of anionic cell surface constituents with cationic molecules; biosynthesis and crosslinking of cell envelope components; external trapping mechanisms that bind or neutralize the CAMPs by direct secretion of proteins, or the release of CAMPs binding molecules from the host cell surface; membrane efflux pumps; and production of peptidases.

## Genes
* G5V57_25245: AMIN domain-containing protein [K01448; EC 3.5.1.28]
* G5V57_14290: efflux RND transporter periplasmic adaptor subunit [K03585]
* G5V57_19215: Do family serine endopeptidase [K04771; EC 3.4.21.107]
* G5V57_24320: trypsin-like peptidase domain-containing protein [K04771; EC 3.4.21.107]
* G5V57_31790: DegQ family serine endoprotease [K04771; EC 3.4.21.107]
